MapMan bin: RNA processing > RNA modification > pseudouridylation
Species: Vanilla planifolia
Database: MapMan bin assignment (PLAZA 5.0)
Identifier: 16.5.3
Parent bin: RNA processing > RNA modification
Child terms with annotated genes: RNA processing > RNA modification > pseudouridylation > tRNA pseudouridine synthase (TruA) (7); RNA processing > RNA modification > pseudouridylation > tRNA pseudouridine synthase (TruB) (1); RNA processing > RNA modification > pseudouridylation > tRNA pseudouridine synthase (TruD) (2); RNA processing > RNA modification > pseudouridylation > dual-specificity tRNA/rRNA pseudouridine synthase (RluA) (6); RNA processing > RNA modification > pseudouridylation > tRNA pseudouridine synthase (Pus10) (1)

RNA processing > RNA modification > pseudouridylation > tRNA pseudouridine synthase (TruA) (7):
HPP92_019927, HPP92_021052, HPP92_013441, HPP92_011991, HPP92_013442, HPP92_001944, HPP92_027831

RNA processing > RNA modification > pseudouridylation > tRNA pseudouridine synthase (TruB) (1):
HPP92_004604

RNA processing > RNA modification > pseudouridylation > tRNA pseudouridine synthase (TruD) (2):
HPP92_018612 HPP92_028013

RNA processing > RNA modification > pseudouridylation > dual-specificity tRNA/rRNA pseudouridine synthase (RluA) (6):
- HPP92_015359
- HPP92_001044
- HPP92_004932
- HPP92_011624
- HPP92_015136
- HPP92_014540

RNA processing > RNA modification > pseudouridylation > tRNA pseudouridine synthase (Pus10) (1):
- HPP92_014547
